One subsystem of AGORA2 Dietzia cinnamea P4, a genome-scale metabolic model of Dietzia cinnamea P4, version 2.01: 3 reactions and 3 genes.

1. galactarate dehydratase, EC 4.2.1.42
   D-Galactarate => 5-Dehydro-4-deoxy-D-glucarate + H2O  (cytosol)
   Genes: g.28335.CDS.1843 or g.28335.CDS.1684

2. L-gulono-1,4-lactone oxidase (EC 1.1.3.8)
   L-ascorbate + H+ <=> L-xylo-Hexulonolactone  (cytosol)
   Genes: g.28335.CDS.2819

3. L-gulono-1,4-lactone oxidase (EC 1.1.3.8)
   L-gulono-1,4-lactone + O2 => Hydrogen peroxide + L-xylo-Hexulonolactone  (cytosol)
   Genes: g.28335.CDS.2819

Genes: g.28335.CDS.1843, g.28335.CDS.1684, g.28335.CDS.2819

Subsystem: Ascorbate and aldarate metabolism